Path2Models BMID000000140817: Geraniol degradation
Organism: Pseudomonas brassicacearum (strain NFM421)
8 reactions and 11 genes.
The model assigns no subsystems; reactions are grouped by the KEGG pathway of their KEGG reaction, so a group may be only a fragment of its pathway. Arrows are two-way because the pipeline did not curate directions.

- CoA + 5-methyl-3-oxo-4-hexenoyl-CoA <=> acetyl-CoA(4-) + 3-methylbut-2-enoyl-CoA in the intracellular. 3-methylcrotonyl-CoA:acetyl-CoA C-acyltransferase (EC 2.3.1.16), encoded by PSEBR_a1748. KEGG R08095.
- CoA + 7-methyl-3-oxooct-6-enoyl-CoA OK <=> acetyl-CoA(4-) + 5-methylhex-4-enoyl-CoA in the intracellular. 7-methyl-3-oxo-6-octenoyl-CoA:acetyl-CoA C-acyltransferase (EC 2.3.1.-, 2.3.1.16), encoded by PSEBR_a1748. KEGG R08091.
- H(+) + NADH(2-) + 5-methyl-3-oxo-4-hexenoyl-CoA <=> 3-hydroxy-5-methylhex-4-enoyl-CoA + NAD(+) in the intracellular. 3-hydroxy-5-methylhex-4-enoyl-CoA:NAD+ oxidoreductase (EC 1.1.1.35), encoded by PSEBR_a1747 or PSEBR_a4005. KEGG R08094.
- H2O + (2E)-5-methylhexa-2,4-dienoyl-CoA <=> 3-hydroxy-5-methylhex-4-enoyl-CoA in the intracellular. 3-hydroxy-5-methylhex-4-enoyl-CoA hydro-lyase (EC 4.2.1.-, 4.2.1.17), encoded by PSEBR_a1747 or PSEBR_a2804 or PSEBR_a2935 or PSEBR_a4001 or PSEBR_a4005. KEGG R08093.
- 2 H(+) + 3-(4-methylpent-3-en-1-yl)pent-2-enedioyl-CoA + ADP + phosphate <=> ATP + bicarbonate + Geranoyl-CoA in the intracellular. Geranoyl-CoA:carbon-dioxide ligase (ADP-forming) (EC 6.4.1.5), encoded by PSEBR_a1659 or PSEBR_a1661. KEGG R03494.
- AH2 + Geranoyl-CoA <=> citronellyll-CoA + an oxidized electron acceptor in the intracellular. R08089 (EC 1.3.99.-), encoded by PSEBR_a1660. KEGG R08089.
- diphosphate(3-) + AMP + citronellyll-CoA <=> CoA + ATP + citronellate in the intracellular. citronellyl-CoA ligase (EC 6.2.1.-), encoded by PSEBR_a4168. KEGG R08088.
- 4 H(+) + acetate + 7-methyl-3-oxooct-6-enoyl-CoA OK <=> 4 H(+) + 3-hydroxy-3-(4-methylpent-3-en-1-yl)glutaryl-CoA(5-) in the intracellular. 3-hydroxy-3-(4-methylpent-3-en-1-yl)glutaryl-CoA acetate-lyase (7-methyl-3-oxooct-6-enoyl-CoA-forming) (EC 4.1.3.26, 4.1.3.4), encoded by PSEBR_a1847. KEGG R08090.